Tetrahydrofolate biosynthesis in Magnetospirillum molischianum DSM 120

Class: Cofactor biosynthesis. Proteins placed by automatic annotation (unreviewed entries).

Sub-pathway: 2-amino-4-hydroxy-6-hydroxymethyl-7,8-dihydropteridine diphosphate from 7,8-dihydroneopterin triphosphate
Step 3 of 4: dihydroneopterin aldolase (EC 4.1.2.25). Genes: PHAMO_190034 (H8FPD7)
  7,8-dihydroneopterin = 6-hydroxymethyl-7,8-dihydropterin + glycolaldehyde [RHEA:10540]

Sub-pathway: 7,8-dihydrofolate from 2-amino-4-hydroxy-6-hydroxymethyl-7,8-dihydropteridine diphosphate and 4-aminobenzoate
Step 2 of 2: tetrahydrofolate synthase (EC 6.3.2.17); dihydrofolate synthase (EC 6.3.2.12). Genes: PHAMO_230088 (H8FRV8)
  (6S)-5,6,7,8-tetrahydrofolyl-(gamma-L-Glu)(n) + L-glutamate + ATP = (6S)-5,6,7,8-tetrahydrofolyl-(gamma-L-Glu)(n+1) + ADP + phosphate + H(+) [RHEA:10580]
  7,8-dihydropteroate + L-glutamate + ATP = 7,8-dihydrofolate + ADP + phosphate + H(+) [RHEA:23584]
  10-formyltetrahydrofolyl-(gamma-L-Glu)(n) + L-glutamate + ATP = 10-formyltetrahydrofolyl-(gamma-L-Glu)(n+1) + ADP + phosphate + H(+) [RHEA:51904]
  (6R)-5,10-methylenetetrahydrofolyl-(gamma-L-Glu)(n) + L-glutamate + ATP = (6R)-5,10-methylenetetrahydrofolyl-(gamma-L-Glu)(n+1) + ADP + phosphate + H(+) [RHEA:51912]

Sub-pathway: 5,6,7,8-tetrahydrofolate from 7,8-dihydrofolate
Step 1 of 1: dihydrofolate reductase (EC 1.5.1.3). Genes: folA (PHAMO_20011, H8FPN7), folA (PHAMO_80148, H8FYB9)
  (6S)-5,6,7,8-tetrahydrofolate + NADP(+) = 7,8-dihydrofolate + NADPH + H(+) [RHEA:15009]

Not placed at a step:
Other members. Genes: PHAMO_190033 (H8FPD6)
